L-histidine biosynthesis in Methylobacterium oryzihabitans

Class: Amino-acid biosynthesis. Proteins placed by automatic annotation (unreviewed entries).

Sub-pathway: L-histidine from 5-phospho-alpha-D-ribose 1-diphosphate
Step 1 of 9: ATP phosphoribosyltransferase (EC 2.4.2.17). Genes: hisG (EOE48_07540, A0A3S2VSD5)
  1-(5-phospho-beta-D-ribosyl)-ATP + diphosphate = 5-phospho-alpha-D-ribose 1-diphosphate + ATP [RHEA:18473]
Step 2 of 9: phosphoribosyl-ATP diphosphatase (EC 3.6.1.31). Genes: hisE (EOE48_24745, A0A3S3U2I4)
  1-(5-phospho-beta-D-ribosyl)-ATP + H2O = 1-(5-phospho-beta-D-ribosyl)-5'-AMP + diphosphate + H(+) [RHEA:22828]
Step 3 of 9: phosphoribosyl-AMP cyclohydrolase (EC 3.5.4.19); phosphoribosyl-ATP diphosphatase (EC 3.6.1.31). Genes: hisI (EOE48_26725, A0A3S2XF73)
  1-(5-phospho-beta-D-ribosyl)-5'-AMP + H2O = 1-(5-phospho-beta-D-ribosyl)-5-[(5-phospho-beta-D-ribosylamino)methylideneamino]imidazole-4-carboxamide [RHEA:20049]
  1-(5-phospho-beta-D-ribosyl)-ATP + H2O = 1-(5-phospho-beta-D-ribosyl)-5'-AMP + diphosphate + H(+) [RHEA:22828]
Step 4 of 9: 1-(5-phosphoribosyl)-5-[(5-phosphoribosylamino)methylideneamino]imidazole-4-carboxamide isomerase (EC 5.3.1.16). Genes: hisA (EOE48_24725, A0A3S2YL73)
  1-(5-phospho-beta-D-ribosyl)-5-[(5-phospho-beta-D-ribosylamino)methylideneamino]imidazole-4-carboxamide = 5-[(5-phospho-1-deoxy-D-ribulos-1-ylimino)methylamino]-1-(5-phospho-beta-D-ribosyl)imidazole-4-carboxamide [RHEA:15469]
Step 5 of 9: imidazole glycerol-phosphate synthase (EC 4.3.2.10). Genes: hisF (EOE48_24740, A0A437NVJ7)
  5-[(5-phospho-1-deoxy-D-ribulos-1-ylimino)methylamino]-1-(5-phospho-beta-D-ribosyl)imidazole-4-carboxamide + L-glutamine = D-erythro-1-(imidazol-4-yl)glycerol 3-phosphate + 5-amino-1-(5-phospho-beta-D-ribosyl)imidazole-4-carboxamide + L-glutamate + H(+) [RHEA:24793]
Step 5 of 9: imidazole glycerol-phosphate synthase (EC 4.3.2.10); glutaminase (EC 3.5.1.2). Genes: hisH (EOE48_24720, A0A3S2VPQ4)
  5-[(5-phospho-1-deoxy-D-ribulos-1-ylimino)methylamino]-1-(5-phospho-beta-D-ribosyl)imidazole-4-carboxamide + L-glutamine = D-erythro-1-(imidazol-4-yl)glycerol 3-phosphate + 5-amino-1-(5-phospho-beta-D-ribosyl)imidazole-4-carboxamide + L-glutamate + H(+) [RHEA:24793]
  L-glutamine + H2O = L-glutamate + NH4(+) [RHEA:15889]
Step 6 of 9: imidazoleglycerol-phosphate dehydratase (EC 4.2.1.19). Genes: hisB (EOE48_24710, A0A3S2XGA6)
  D-erythro-1-(imidazol-4-yl)glycerol 3-phosphate = 3-(imidazol-4-yl)-2-oxopropyl phosphate + H2O [RHEA:11040]
Step 7 of 9: histidinol-phosphate transaminase (EC 2.6.1.9). Genes: hisC (EOE48_02680, A0A437PFH0)
  L-histidinol phosphate + 2-oxoglutarate = 3-(imidazol-4-yl)-2-oxopropyl phosphate + L-glutamate [RHEA:23744]
Step 9 of 9: histidinol dehydrogenase (EC 1.1.1.23). Genes: hisD (EOE48_18550, A0A437P0N8)
  L-histidinol + 2 NAD(+) + H2O = L-histidine + 2 NADH + 3 H(+) [RHEA:20641]
